L-leucine biosynthesis in Capnocytophaga ochracea DSM 7271

Class: Amino-acid biosynthesis. Proteins placed by automatic annotation (unreviewed entries).

Sub-pathway: L-leucine from 3-methyl-2-oxobutanoate
Step 4 of 4: branched-chain-amino-acid transaminase (EC 2.6.1.42). Genes: Coch_1601 (C7M766)
  L-valine + 2-oxoglutarate = 3-methyl-2-oxobutanoate + L-glutamate [RHEA:24813]
  L-leucine + 2-oxoglutarate = 4-methyl-2-oxopentanoate + L-glutamate [RHEA:18321]
  L-isoleucine + 2-oxoglutarate = (S)-3-methyl-2-oxopentanoate + L-glutamate [RHEA:24801]
